CDP-diacylglycerol biosynthesis in Noviherbaspirillum galbum

Class: Phospholipid metabolism. Proteins placed by automatic annotation (unreviewed entries).

Sub-pathway: CDP-diacylglycerol from sn-glycerol 3-phosphate
Step 1 of 3: glycerol-3-phosphate 1-O-acyltransferase (EC 2.3.1.15). Genes: plsB (G3574_25765, A0A6B3SZA2)
  sn-glycerol 3-phosphate + an acyl-CoA = a 1-acyl-sn-glycero-3-phosphate + CoA [RHEA:15325]
Step 3 of 3: phosphatidate cytidylyltransferase (EC 2.7.7.41). Genes: G3574_01625 (A0A6B3SFU4)
  a 1,2-diacyl-sn-glycero-3-phosphate + CTP + H(+) = a CDP-1,2-diacyl-sn-glycerol + diphosphate [RHEA:16229]
